Usp29
Organism: Mus musculus (translated from human by orthology)
Evidence: text mining, prediction, high-throughput screens or automatic expansion of pathway diagrams; not curated as such by hand
Identifier: Q9ES63
Protein name: Ubiquitin carboxyl-terminal hydrolase 29

Text-mined or predicted regulation:
Tp53 (Cellular tumor antigen p53) induces transcription of Usp29 [ExTRI; PMID 21285945]
Transcription factors without a cited paper, each regulates transcription of Usp29: Cebpa, Ctcf, Egr1, Foxa1, Hif1a, Hnf4a, Mitf [PAZAR, DoRothEA confidence D]